Transport, Outer Membrane Porin in Celeribacter neptunius DSM 26471
Subsystem of EMBL GEMs Celeribacter neptunius DSM 26471, a genome-scale metabolic model of Celeribacter neptunius DSM 26471. It holds 79 reactions and 4 genes.
The model file names no subsystems; reactions are grouped by the subsystem or pathway that their identifiers have in BiGG, VMH, KEGG or MetaCyc, so a group may be only a fragment of its pathway.

1. 23cAMP transport via diffusion (extracellular to periplasm)
   2',3'-Cyclic AMP [extracellular space] <=> 2',3'-Cyclic AMP [periplasm]

2. 23cCMP transport via diffusion (extracellular to periplasm)
   2',3'-Cyclic CMP [extracellular space] <=> 2',3'-Cyclic CMP [periplasm]

3. 23cGMP transport via diffusion (extracellular to periplasm)
   2',3'-Cyclic GMP [extracellular space] <=> 2',3'-Cyclic GMP [periplasm]

4. 23cUMP transport via diffusion (extracellular to periplasm)
   2',3'-Cyclic UMP [extracellular space] <=> 2',3'-Cyclic UMP [periplasm]

5. 3 hydroxyphenylacetic acid transport via diffusion extracellular to periplasm
   3 Hydroxyphenylacetic acid [extracellular space] <=> 3 Hydroxyphenylacetic acid [periplasm]
   Genes: WP_090057957.1

6. LalaDgluMdapDala (pentapeptide) transport via diffusion (extracellular to periplasm)
   L-alanine-D-glutamate-meso-2,6-diaminoheptanedioate-D-alanine [extracellular space] <=> L-alanine-D-glutamate-meso-2,6-diaminoheptanedioate-D-alanine [periplasm]

7. Acetate transport via diffusion (extracellular to periplasm)
   Acetate [extracellular space] <=> Acetate [periplasm]
   Genes: WP_090058879.1 or WP_090060402.1

8. Adenine transport via diffusion (extracellular to periplasm)
   Adenine [extracellular space] <=> Adenine [periplasm]

9. Agmatine transport via diffusion (extracellular to periplasm)
   Agmatine [extracellular space] <=> Agmatine [periplasm]

10. GlcNAc-anhMurNAc transport via diffusion (extracellular to periplasm)
   N-Acetyl-D-glucosamine(anhydrous)N-Acetylmuramic acid [extracellular space] <=> N-Acetyl-D-glucosamine(anhydrous)N-Acetylmuramic acid [periplasm]

11. L-asparagine transport via diffusion (extracellular to periplasm)
   L-Asparagine [extracellular space] <=> L-Asparagine [periplasm]

12. Butanesulfonate transport via diffusion (extracellular to periplasm)
   Butanesulfonate [extracellular space] <=> Butanesulfonate [periplasm]
   Genes: WP_090058879.1 or WP_090060402.1

13. Butyrate transport via diffusion (extracellular to periplasm)
   Butyrate (n-C4:0) [extracellular space] <=> Butyrate (n-C4:0) [periplasm]
   Genes: WP_090058879.1 or WP_090060402.1

14. Calcium (Ca+2) transport via diffusion (extracellular to periplasm), EC 3.6.3.8
   Calcium [extracellular space] <=> Calcium [periplasm]
   Genes: WP_090058879.1 or WP_090060402.1

15. Cadmium (Cd+2) transport via diffusion (extracellular to periplasm)
   Cadmium [extracellular space] <=> Cadmium [periplasm]
   Genes: WP_090058879.1 or WP_090060402.1

16. L-Cysteinylglycine transport via diffusion (extracellular to periplasm)
   Cys-Gly [extracellular space] <=> Cys-Gly [periplasm]

17. Choline transport via diffusion (extracellular to periplasm)
   Choline [extracellular space] <=> Choline [periplasm]

18. Chloride (Cl-1) transport via diffusion (extracellular to periplasm)
   Chloride [extracellular space] <=> Chloride [periplasm]
   Genes: WP_090058879.1 or WP_090060402.1

19. CO2 transport via diffusion (extracellular to periplasm)
   CO2 [extracellular space] <=> CO2 [periplasm]
   Genes: WP_090058879.1 or WP_090060402.1

20. Cobalt (Co+2) transport via diffusion (extracellular to periplasm)
   Co2+ [extracellular space] <=> Co2+ [periplasm]
   Genes: WP_090058879.1 or WP_090060402.1

21. Copper (Cu+2) transport via diffusion (extracellular to periplasm)
   Cu2+ [extracellular space] <=> Cu2+ [periplasm]
   Genes: WP_090058879.1 or WP_090060402.1

22. Copper (Cu+1) transport via diffusion (extracellular to periplasm)
   Cu+ [extracellular space] <=> Cu+ [periplasm]
   Genes: WP_090058879.1 or WP_090060402.1

23. Cytidine transport via diffusion (extracellular to periplasm)
   Cytidine [extracellular space] <=> Cytidine [periplasm]

24. D-Alanine transport via diffusion (extracellular to periplasm)
   D-Alanine [extracellular space] <=> D-Alanine [periplasm]

25. D-arabinose transport via diffusion (extracellular to periplasm)
   D Arabinose [extracellular space] <=> D Arabinose [periplasm]
   Genes: WP_090057957.1

26. Decanoate transport via diffusion (extracellular to periplasm)
   Decanoate (n-C10:0) [extracellular space] <=> Decanoate (n-C10:0) [periplasm]

27. Ethanol transport via diffusion (extracellular to periplasm)
   Ethanol [extracellular space] <=> Ethanol [periplasm]
   Genes: WP_090058879.1 or WP_090060402.1

28. Iron (II) transport via diffusion (extracellular to periplasm)
   Fe2+ [extracellular space] <=> Fe2+ [periplasm]
   Genes: WP_090058879.1 or WP_090060402.1

29. Iron (III) transport via diffusion (extracellular to periplasm)
   Fe3+ [extracellular space] <=> Fe3+ [periplasm]
   Genes: WP_090058879.1 or WP_090060402.1

30. Formate transport via diffusion (extracellular to periplasm)
   Formate [extracellular space] <=> Formate [periplasm]
   Genes: WP_090058879.1 or WP_090060402.1

31. Glycero-3-phosphocholine transport via diffusion (extracellular to periplasm)
   Sn-Glycero-3-phosphocholine [extracellular space] <=> Sn-Glycero-3-phosphocholine [periplasm]

32. Glycero-3-phospho-1-inositol transport via diffusion (extracellular to periplasm)
   Sn-Glycero-3-phospho-1-inositol [extracellular space] <=> Sn-Glycero-3-phospho-1-inositol [periplasm]

33. Glycerophosphserine transport via diffusion (extracellular to periplasm)
   Glycerophosphoserine [extracellular space] <=> Glycerophosphoserine [periplasm]

34. D-gluconate transport via diffusion (extracellular to periplasm)
   D-Gluconate [extracellular space] <=> D-Gluconate [periplasm]

35. Glucose transport via diffusion (extracellular to periplasm)
   D-Glucose [extracellular space] <=> D-Glucose [periplasm]

36. D-glucuronat transport via diffusion (extracellular to periplasm)
   D-Glucuronate [extracellular space] <=> D-Glucuronate [periplasm]
   Genes: WP_090058879.1 or WP_090060402.1

37. L-glutamine transport via diffusion (extracellular to periplasm)
   L-Glutamine [extracellular space] <=> L-Glutamine [periplasm]

38. Glycine betaine transport via diffusion (extracellular to periplasm)
   Glycine betaine [extracellular space] <=> Glycine betaine [periplasm]

39. Glycerol-2-phosphate transport via diffusion (extracellular to periplasm)
   Glycerol 2-phosphate [extracellular space] <=> Glycerol 2-phosphate [periplasm]

40. Glycerol transport via diffusion (extracellular to periplasm)
   Glycerol [extracellular space] <=> Glycerol [periplasm]
   Genes: WP_090058879.1 or WP_090060402.1

41. Glycine transport via diffusion (extracellular to periplasm)
   Glycine [extracellular space] <=> Glycine [periplasm]

42. Guanosine transport via diffusion (extracellular to periplasm)
   Guanosine [extracellular space] <=> Guanosine [periplasm]

43. H2O transport via diffusion (extracellular to periplasm)
   H2O [extracellular space] <=> H2O [periplasm]
   Genes: WP_090058879.1 or WP_090060402.1 or WP_090061305.1 (can also be spontaneous)

44. Hydrogen transport via diffusion (extracellular to periplasm)
   H2 [extracellular space] <=> H2 [periplasm]
   Genes: WP_090058879.1 or WP_090060402.1

45. L-histidine transport via diffusion (extracellular to periplasm)
   L-Histidine [extracellular space] <=> L-Histidine [periplasm]

46. Proton transport via diffusion (extracellular to periplasm)
   H+ [extracellular space] <=> H+ [periplasm]
   Genes: WP_090058879.1 or WP_090060402.1

47. Hexanoate transport via diffusion (extracellular to periplasm)
   Hexanoate (n-C6:0) [extracellular space] <=> Hexanoate (n-C6:0) [periplasm]

48. Hypoxanthine transport via diffusion (extracellular to periplasm)
   Hypoxanthine [extracellular space] <=> Hypoxanthine [periplasm]
   Genes: WP_090058879.1 or WP_090060402.1

49. L-isoleucine transport via diffusion (extracellular to periplasm)
   L-Isoleucine [extracellular space] <=> L-Isoleucine [periplasm]
   Genes: WP_090058879.1 or WP_090060402.1

50. Potassium transport via diffusion (extracellular to periplasm)
   Potassium [extracellular space] <=> Potassium [periplasm]
   Genes: WP_090058879.1 or WP_090060402.1

51. L-leucine transport via diffusion (extracellular to periplasm)
   L-Leucine [extracellular space] <=> L-Leucine [periplasm]
   Genes: WP_090058879.1 or WP_090060402.1

52. L-lysine transport via diffusion (extracellular to periplasm)
   L-Lysine [extracellular space] <=> L-Lysine [periplasm]
   Genes: WP_090058879.1 or WP_090060402.1

53. Methanol transport via diffusion (extracellular to periplasm)
   Methanol [extracellular space] <=> Methanol [periplasm]
   Genes: WP_090058879.1 or WP_090060402.1

54. L-methionine transport via diffusion (extracellular to periplasm)
   L-Methionine [extracellular space] <=> L-Methionine [periplasm]

55. Magnesium (Mg+2) transport via diffusion (extracellular to periplasm)
   Magnesium [extracellular space] <=> Magnesium [periplasm]
   Genes: WP_090058879.1 or WP_090060402.1

56. Manganese (Mn+2) transport via diffusion (extracellular to periplasm)
   Mn2+ [extracellular space] <=> Mn2+ [periplasm]
   Genes: WP_090058879.1 or WP_090060402.1

57. Molybdate transport via diffusion (extracellular to periplasm)
   Molybdate [extracellular space] <=> Molybdate [periplasm]
   Genes: WP_090058879.1 or WP_090060402.1

58. Methanesulfonate transport via diffusion (extracellular to periplasm)
   Methanesulfonate [extracellular space] <=> Methanesulfonate [periplasm]
   Genes: WP_090058879.1 or WP_090060402.1

59. Sodium transport via diffusion (extracellular to periplasm)
   Sodium [extracellular space] <=> Sodium [periplasm]
   Genes: WP_090058879.1 or WP_090060402.1

60. Ammonia transport via diffusion (extracellular to periplasm)
   Ammonium [extracellular space] <=> Ammonium [periplasm]
   Genes: WP_090058879.1 or WP_090060402.1 (can also be spontaneous)

61. Nickel transport via diffusion (extracellular to periplasm)
   Nickel [extracellular space] <=> Nickel [periplasm]
   Genes: WP_090058879.1 or WP_090060402.1

62. Nitrite transport via diffusion (extracellular to periplasm)
   Nitrite [extracellular space] <=> Nitrite [periplasm]
   Genes: WP_090058879.1 or WP_090060402.1

63. Nitrate transport via diffusion (extracellular to periplasm)
   Nitrate [extracellular space] <=> Nitrate [periplasm]
   Genes: WP_090058879.1 or WP_090060402.1

64. Octanoate transport via diffusion (extracellular to periplasm)
   Octanoate (n-C8:0) [extracellular space] <=> Octanoate (n-C8:0) [periplasm]

65. Phosphate transport via diffusion (extracellular to periplasm)
   Phosphate [extracellular space] <=> Phosphate [periplasm]
   Genes: WP_090058879.1 or WP_090060402.1

66. Propionate transport via diffusion
   Propionate (n-C3:0) [extracellular space] <=> Propionate (n-C3:0) [periplasm]
   Genes: WP_090058879.1 or WP_090060402.1

67. L-Prolinylglycine transport via diffusion (extracellular to periplasm)
   L-Prolinylglycine [extracellular space] <=> L-Prolinylglycine [periplasm]

68. Psicoselysine transporter via diffusion (extracellular)
   Psicoselysine [extracellular space] <=> Psicoselysine [periplasm]

69. Pyruvate transport via diffusion (extracellular to periplasm)
   Pyruvate [extracellular space] <=> Pyruvate [periplasm]
   Genes: WP_090058879.1 or WP_090060402.1

70. Ribose transport via diffusion (extracellular to periplasm)
   D-Ribose [extracellular space] <=> D-Ribose [periplasm]

71. L-serine transport via diffusion (extracellular to periplasm)
   L-Serine [extracellular space] <=> L-Serine [periplasm]

72. Sulfate transport via diffusion (extracellular to periplasm)
   Sulfate [extracellular space] <=> Sulfate [periplasm]
   Genes: WP_090058879.1 or WP_090060402.1

73. Sucrose transport transport via diffusion (extracellular to periplasm)
   Sucrose [extracellular space] <=> Sucrose [periplasm]

74. Sulfoaceate transport via diffusion (extracellular to periplasm)
   Sulfoacetate [extracellular space] <=> Sulfoacetate [periplasm]
   Genes: WP_090058879.1 or WP_090060402.1

75. Taurine transport via diffusion (extracellular to periplasm)
   Taurine [extracellular space] <=> Taurine [periplasm]
   Genes: WP_090058879.1 or WP_090060402.1

76. Urea transport via diffusion (extracellular to periplasm)
   Urea [extracellular space] <=> Urea [periplasm]

77. L-valine transport via diffusion (extracellular to periplasm)
   L-Valine [extracellular space] <=> L-Valine [periplasm]
   Genes: WP_090058879.1 or WP_090060402.1

78. D-xylose transport via diffusion (extracellular to periplasm)
   D-Xylose [extracellular space] <=> D-Xylose [periplasm]

79. Zinc (Zn+2) transport via diffusion (extracellular to periplasm)
   Zinc [extracellular space] <=> Zinc [periplasm]
   Genes: WP_090058879.1 or WP_090060402.1

Genes: WP_090057957.1, WP_090058879.1, WP_090060402.1, WP_090061305.1